One subsystem of Psteckii (Penicillium-GEMs), a genome-scale metabolic model of Penicillium steckii: 4 reactions and 5 genes.
The model file names no subsystems; reactions are grouped by the subsystem or pathway that their identifiers have in BiGG, VMH, KEGG or MetaCyc, so a group may be only a fragment of its pathway.

1. no name METHYLGLYREDUCT-ENZRXN
   NADPH + methylglyoxal + H+ -> (S)-lactaldehyde + NADP+  (CCO-CYTOSOL)
   Genes: PENSP13T00000000434 or PENSP13T00000004262

2. no name ENZRXN0-6324
   (S)-propane-1,2-diol + NAD+ <-> acetol + H+ + NADH  (CCO-CYTOSOL)
   Genes: PENSP13T00000002561

3. no name ENZRXN0-7926
   H2O + (R)-S-lactoylglutathione -> glutathione + (R)-lactate + H+  (CCO-CYTOSOL)
   Genes: PENSP13T00000005854

4. no name ENZRXN-13738
   glutathione + methylglyoxal -> (R)-S-lactoylglutathione  (CCO-CYTOSOL)
   Genes: PENSP13T00000008946

Genes: PENSP13T00000005854, PENSP13T00000008946, PENSP13T00000000434, PENSP13T00000004262, PENSP13T00000002561

Subsystem: superpathway of methylglyoxal degradation